UMP biosynthesis via salvage pathway in Parablautia intestinalis

Class: Pyrimidine metabolism. Proteins placed by automatic annotation (unreviewed entries).

Sub-pathway: uracil from uridine (phosphorylase route)
Step 1 of 1: uridine phosphorylase (EC 2.4.2.3); pyrimidine-nucleoside phosphorylase (EC 2.4.2.2). Genes: udp (D7V94_14470, A0A3A9ASV0)
  uridine + phosphate = alpha-D-ribose 1-phosphate + uracil [RHEA:24388]

Sub-pathway: UMP from uracil
Step 1 of 1: uracil phosphoribosyltransferase (EC 2.4.2.9). Genes: upp (D7V94_06980, A0A3A9AME3)
  UMP + diphosphate = 5-phospho-alpha-D-ribose 1-diphosphate + uracil [RHEA:13017]
